A KEGG organism pathway
Organism: Celeribacter ethanolicus (Prokaryotes > Bacteria > Alphaproteobacteria > Celeribacter)
Projected from a reference pathway through KEGG orthologs, so not all of it need apply to this organism.

[Reaction sequence 1 (genes listed for only part of it)]
1) trans-Cinnamate => cis-3-(3-Carboxyethenyl)-3,5-cyclohexadiene-1,2-diol. trans-Cinnamate + Oxygen + NADH + H+ <=> cis-3-(3-Carboxyethenyl)-3,5-cyclohexadiene-1,2-diol + NAD+ (R06783, EC 1.14.12.19). Catalysed by 3-phenylpropionate/trans-cinnamate dioxygenase ferredoxin reductase component: CEW89_00805, CEW89_14460.
2) cis-3-(3-Carboxyethenyl)-3,5-cyclohexadiene-1,2-diol => trans-2,3-Dihydroxycinnamate. Reaction R06785. No gene is listed for this step.
3) From the substrate of step 1: trans-Cinnamate => trans-3-Hydroxycinnamate. Reaction R06781. No gene is listed for this step.
4) trans-3-Hydroxycinnamate => trans-2,3-Dihydroxycinnamate. trans-3-Hydroxycinnamate + Oxygen + NADH + H+ <=> trans-2,3-Dihydroxycinnamate + H2O + NAD+ (R06787, EC 1.14.13.127). Catalysed by 3-(3-hydroxy-phenyl)propionate hydroxylase: CEW89_12130, CEW89_12160, CEW89_15500.
5) trans-2,3-Dihydroxycinnamate => 2-Hydroxy-6-ketononatrienedioate. Reaction R06788. No gene is listed for this step.
6) 2-Hydroxy-6-ketononatrienedioate => 2-Hydroxy-2,4-pentadienoate. Reaction R06789. No gene is listed for this step.
7) 2-Hydroxy-2,4-pentadienoate => 4-Hydroxy-2-oxopentanoate. 2-Hydroxy-2,4-pentadienoate + H2O <=> 4-Hydroxy-2-oxopentanoate (R02601, EC 4.2.1.80). Catalysed by 2-keto-4-pentenoate hydratase: CEW89_11435.
8) 4-Hydroxy-2-oxopentanoate => Acetaldehyde. Acetaldehyde + Pyruvate <=> 4-Hydroxy-2-oxopentanoate (R00750, EC 4.1.3.39). Catalysed by 4-hydroxy 2-oxovalerate aldolase: dmpG (CEW89_11445).
9) Acetaldehyde <=> Acetyl-CoA. Acetaldehyde + CoA + NAD+ <=> Acetyl-CoA + NADH + H+ (R00228, EC 1.2.1.10). Catalysed by acetaldehyde dehydrogenase: CEW89_11440.

[Further reactions]
2-(1,2-Epoxy-1,2-dihydrophenyl)acetyl-CoA <=> 2-Oxepin-2(3H)-ylideneacetyl-CoA (R09837, EC 5.3.3.18). Catalysed by 2-(1,2-epoxy-1,2-dihydrophenyl)acetyl-CoA isomerase: CEW89_06935.
3-Oxo-5,6-dehydrosuberyl-CoA => 5-Carboxy-2-pentenoyl-CoA. 3-Oxo-5,6-dehydrosuberyl-CoA + CoA <=> 5-Carboxy-2-pentenoyl-CoA + Acetyl-CoA (R09839, EC 2.3.1.223). Catalysed by 2-(1,2-epoxy-1,2-dihydrophenyl)acetyl-CoA isomerase: CEW89_06935.
(3S)-3-Hydroxyadipyl-CoA => 3-Oxoadipyl-CoA. (3S)-3-Hydroxyadipyl-CoA + NAD+ <=> 3-Oxoadipyl-CoA + NADH + H+ (R06941, EC 1.1.1.157). Catalysed by 3-hydroxybutyryl-CoA dehydrogenase: CEW89_05660, CEW89_13815, CEW89_14905.
3-(3-Hydroxyphenyl)propanoic acid => 3-(2,3-Dihydroxyphenyl)propanoate. 3-(3-Hydroxyphenyl)propanoic acid + Oxygen + NADH + H+ <=> 3-(2,3-Dihydroxyphenyl)propanoate + H2O + NAD+ (R06786, EC 1.14.13.127). Catalysed by 3-(3-hydroxy-phenyl)propionate hydroxylase: CEW89_12130, CEW89_12160, CEW89_15500.
Phenylpropanoate => cis-3-(Carboxy-ethyl)-3,5-cyclo-hexadiene-1,2-diol. Phenylpropanoate + Oxygen + NADH + H+ <=> cis-3-(Carboxy-ethyl)-3,5-cyclo-hexadiene-1,2-diol + NAD+ (R06782, EC 1.14.12.19). Catalysed by 3-phenylpropionate/trans-cinnamate dioxygenase ferredoxin reductase component: CEW89_00805, CEW89_14460.
Phenylpyruvate <=> L-Phenylalanine. L-Phenylalanine + 2-Oxoglutarate <=> Phenylpyruvate + L-Glutamate (R00694, EC 2.6.1.1, 2.6.1.9). Catalysed by aspartate aminotransferase: CEW89_08155; aspartate aminotransferase: CEW89_14540; histidinol-phosphate aminotransferase: CEW89_08270, CEW89_09315.
D-Phenylalanine => Phenylpyruvate. D-Phenylalanine + H2O + Quinone <=> Phenylpyruvate + Ammonia + Hydroquinone (R01374, EC 1.4.5.1). Catalysed by D-amino-acid dehydrogenase: CEW89_04470.
D-Phenylalanine <=> Phenylpyruvate. D-Phenylalanine + 2-Oxoglutarate <=> Phenylpyruvate + D-Glutamate (R01582, EC 2.6.1.21). Catalysed by D-alanine transaminase: CEW89_10905.
2-Phenylacetamide => Phenylacetic acid. 2-Phenylacetamide + H2O <=> Phenylacetic acid + Ammonia (R02540, EC 3.5.1.4). Catalysed by amidase: CEW89_04605, CEW89_08840.
L-Phenylalanine => 2-Phenylacetamide. L-Phenylalanine + Oxygen <=> 2-Phenylacetamide + CO2 (R00698, EC 1.11.1.21). Catalysed by catalase-peroxidase: katG (CEW89_17815).

Name of this pathway: Phenylalanine metabolism - Celeribacter ethanolicus
KEGG pathway ceh00360
Class: Metabolism > Amino acid metabolism
